7,8-dihydroneopterin triphosphate biosynthesis in Planifilum fulgidum

Class: Cofactor biosynthesis. Proteins placed by automatic annotation (unreviewed entries).

Sub-pathway: 7,8-dihydroneopterin triphosphate from GTP
Step 1 of 1: GTP cyclohydrolase I (EC 3.5.4.16). Genes: folE (SAMN04488025_104140, A0A1I2L826)
  GTP + H2O = 7,8-dihydroneopterin 3'-triphosphate + formate + H(+) [RHEA:17473]
